Lelliottia_amnigena_S10_bc10_testmultiplegenomes (TheMEMOLab/SalmonMicrobialGenomeAtlas_SMGA): Reactions with no subsystem (part 3 of 4)
Organism: Lelliottia amnigena
377 reactions and 359 genes.

189. Lysophospholipase L2 2 acylglycerophosphoglycerol n C16 0, EC 3.1.1.5
   H2O + 2-Acyl-sn-glycero-3-phosphoglycerol (n-C16:0) <=> H+ + Hexadecanoate (n-C16:0) + Glycerophosphoglycerol  (cytosol)
   Genes: Lelliottia_amnigena_S10_bc10__testmultiplegenomes.RAST.CDS.2604

190. Lysophospholipase L1 2 acylglycerophosphoglycerol n C14 0 periplasm, EC 3.1.1.5
   H2O + 1-Acyl-sn-glycero-3-phosphoglycerol (n-C14:0) <=> H+ + Tetradecanoate (n-C14:0) + Glycerophosphoglycerol  (cytosol)
   Genes: Lelliottia_amnigena_S10_bc10__testmultiplegenomes.RAST.CDS.2604

191. Lysophospholipase L1 2 acylglycerophosphoglycerol n C14 1 periplasm, EC 3.1.1.5
   H2O + 1-Acyl-sn-glycero-3-phosphoglycerol (n-C14:1) <=> H+ + Tetradecenoate (n-C14:1) + Glycerophosphoglycerol  (cytosol)
   Genes: Lelliottia_amnigena_S10_bc10__testmultiplegenomes.RAST.CDS.2604

192. Lysophospholipase L1 2 acylglycerophosphoglycerol n C16 0 periplasm, EC 3.1.1.5
   H2O + 1-Acyl-sn-glycero-3-phosphoglycerol (n-C16:0) <=> H+ + Hexadecanoate (n-C16:0) + Glycerophosphoglycerol  (cytosol)
   Genes: Lelliottia_amnigena_S10_bc10__testmultiplegenomes.RAST.CDS.2604

193. Lysophospholipase L1 2 acylglycerophosphoglycerol n C16 1 periplasm, EC 3.1.1.5
   H2O + 1-Acyl-sn-glycero-3-phosphoglycerol (n-C16:1) <=> H+ + Hexadecenoate (n-C16:1) + Glycerophosphoglycerol  (cytosol)
   Genes: Lelliottia_amnigena_S10_bc10__testmultiplegenomes.RAST.CDS.2604

194. Lysophospholipase L1 2 acylglycerophosphoglycerol n C18 0 periplasm, EC 3.1.1.5
   H2O + 1-Acyl-sn-glycero-3-phosphoglycerol (n-C18:0) <=> H+ + Octadecanoate (n-C18:0) + Glycerophosphoglycerol  (cytosol)
   Genes: Lelliottia_amnigena_S10_bc10__testmultiplegenomes.RAST.CDS.2604

195. Lysophospholipase L1 2 acylglycerophosphoglycerol n C18 1 periplasm, EC 3.1.1.5
   H2O + 1-Acyl-sn-glycero-3-phosphoglycerol (n-C18:1) <=> H+ + Octadecenoate (n-C18:1) + Glycerophosphoglycerol  (cytosol)
   Genes: Lelliottia_amnigena_S10_bc10__testmultiplegenomes.RAST.CDS.2604

196. Lysophospholipase L2 2 acylglycerophosphoglycerol n C14 0, EC 3.1.1.5
   H2O + 2-Acyl-sn-glycero-3-phosphoglycerol (n-C14:0) <=> H+ + Tetradecanoate (n-C14:0) + Glycerophosphoglycerol  (cytosol)
   Genes: Lelliottia_amnigena_S10_bc10__testmultiplegenomes.RAST.CDS.2604

197. Lysophospholipase L2 2 acylglycerophosphoglycerol n C16 1, EC 3.1.1.5
   H2O + 2-Acyl-sn-glycero-3-phosphoglycerol (n-C16:1) <=> H+ + Hexadecenoate (n-C16:1) + Glycerophosphoglycerol  (cytosol)
   Genes: Lelliottia_amnigena_S10_bc10__testmultiplegenomes.RAST.CDS.2604

198. Lysophospholipase L2 2 acylglycerophosphoglycerol n C18 0, EC 3.1.1.5
   H2O + 2-Acyl-sn-glycero-3-phosphoglycerol (n-C18:0) <=> H+ + Octadecanoate (n-C18:0) + Glycerophosphoglycerol  (cytosol)
   Genes: Lelliottia_amnigena_S10_bc10__testmultiplegenomes.RAST.CDS.2604

199. Lysophospholipase L2 2 acylglycerophosphoglycerol n C18 1, EC 3.1.1.5
   H2O + 2-Acyl-sn-glycero-3-phosphoglycerol (n-C18:1) <=> H+ + Octadecenoate (n-C18:1) + Glycerophosphoglycerol  (cytosol)
   Genes: Lelliottia_amnigena_S10_bc10__testmultiplegenomes.RAST.CDS.2604

200. 2 acyl glycerophospho ethanolamine acyltransferase n C18 1, EC 2.3.1.40
   ATP + Octadecenoate (n-C18:1) + 2-Acyl-sn-glycero-3-phosphoethanolamine (n-C18:1) => H+ + Diphosphate + AMP + Phosphatidylethanolamine (dioctadec-11-enoyl, n-C18:1)  (cytosol)
   Genes: Lelliottia_amnigena_S10_bc10__testmultiplegenomes.RAST.CDS.1784 or Lelliottia_amnigena_S10_bc10__testmultiplegenomes.RAST.CDS.1784

201. 2 acyl glycerophospho glycerol acyltransferase n C18 1, EC 2.3.1.40
   ATP + Octadecenoate (n-C18:1) + 2-Acyl-sn-glycero-3-phosphoglycerol (n-C18:1) => H+ + Diphosphate + AMP + Phosphatidylglycerol (dioctadec-11-enoyl, n-C18:1)  (cytosol)
   Genes: Lelliottia_amnigena_S10_bc10__testmultiplegenomes.RAST.CDS.1784 or Lelliottia_amnigena_S10_bc10__testmultiplegenomes.RAST.CDS.1784

202. Lysophospholipase L2 2 acylglycerophosphoethanolamine n C18 1, EC 3.1.1.5
   H2O + 2-Acyl-sn-glycero-3-phosphoethanolamine (n-C18:1) <=> H+ + Sn-Glycero-3-phosphoethanolamine + Octadecenoate (n-C18:1)  (cytosol)
   Genes: Lelliottia_amnigena_S10_bc10__testmultiplegenomes.RAST.CDS.2604

203. Lysophospholipase L1 2 acylglycerophosphoethanolamine n C14 0 periplasm, EC 3.1.1.5
   H2O + 1-Acyl-sn-glycero-3-phosphoethanolamine (n-C14:0) <=> H+ + Sn-Glycero-3-phosphoethanolamine + Tetradecanoate (n-C14:0)  (cytosol)
   Genes: Lelliottia_amnigena_S10_bc10__testmultiplegenomes.RAST.CDS.2604

204. Lysophospholipase L1 2 acylglycerophosphoethanolamine n C14 1 periplasm, EC 3.1.1.5
   H2O + 1-Acyl-sn-glycero-3-phosphoethanolamine (n-C14:1) <=> H+ + Sn-Glycero-3-phosphoethanolamine + Tetradecenoate (n-C14:1)  (cytosol)
   Genes: Lelliottia_amnigena_S10_bc10__testmultiplegenomes.RAST.CDS.2604

205. Lysophospholipase L1 2 acylglycerophosphoethanolamine n C16 0 periplasm, EC 3.1.1.5
   H2O + 1-Acyl-sn-glycero-3-phosphoethanolamine (n-C16:0) <=> H+ + Hexadecanoate (n-C16:0) + Sn-Glycero-3-phosphoethanolamine  (cytosol)
   Genes: Lelliottia_amnigena_S10_bc10__testmultiplegenomes.RAST.CDS.2604

206. Lysophospholipase L1 2 acylglycerophosphoethanolamine n C16 1 periplasm, EC 3.1.1.5
   H2O + 1-Acyl-sn-glycero-3-phosphoethanolamine (n-C16:1) <=> H+ + Sn-Glycero-3-phosphoethanolamine + Hexadecenoate (n-C16:1)  (cytosol)
   Genes: Lelliottia_amnigena_S10_bc10__testmultiplegenomes.RAST.CDS.2604

207. Lysophospholipase L2 2 acylglycerophosphoethanolamine n C14 0, EC 3.1.1.5
   H2O + 2-Acyl-sn-glycero-3-phosphoethanolamine (n-C14:0) <=> H+ + Sn-Glycero-3-phosphoethanolamine + Tetradecanoate (n-C14:0)  (cytosol)
   Genes: Lelliottia_amnigena_S10_bc10__testmultiplegenomes.RAST.CDS.2604

208. Lysophospholipase L2 2 acylglycerophosphoethanolamine n C16 0, EC 3.1.1.5
   H2O + 2-Acyl-sn-glycero-3-phosphoethanolamine (n-C16:0) <=> H+ + Hexadecanoate (n-C16:0) + Sn-Glycero-3-phosphoethanolamine  (cytosol)
   Genes: Lelliottia_amnigena_S10_bc10__testmultiplegenomes.RAST.CDS.2604

209. Lysophospholipase L2 2 acylglycerophosphoethanolamine n C16 1, EC 3.1.1.5
   H2O + 2-Acyl-sn-glycero-3-phosphoethanolamine (n-C16:1) <=> H+ + Sn-Glycero-3-phosphoethanolamine + Hexadecenoate (n-C16:1)  (cytosol)
   Genes: Lelliottia_amnigena_S10_bc10__testmultiplegenomes.RAST.CDS.2604

210. Lysophospholipase L2 2 acylglycerophosphoethanolamine n C18 0, EC 3.1.1.5
   H2O + 2-Acyl-sn-glycero-3-phosphoethanolamine (n-C18:0) <=> H+ + Sn-Glycero-3-phosphoethanolamine + Octadecanoate (n-C18:0)  (cytosol)
   Genes: Lelliottia_amnigena_S10_bc10__testmultiplegenomes.RAST.CDS.2604

211. 2 acyl glycerophospho ethanolamine acyltransferase n C18 0, EC 2.3.1.40
   ATP + Octadecanoate (n-C18:0) + 2-Acyl-sn-glycero-3-phosphoethanolamine (n-C18:0) => H+ + Diphosphate + AMP + Phosphatidylethanolamine (dioctadecanoyl, n-C18:0)  (cytosol)
   Genes: Lelliottia_amnigena_S10_bc10__testmultiplegenomes.RAST.CDS.1784 or Lelliottia_amnigena_S10_bc10__testmultiplegenomes.RAST.CDS.1784

212. 2 acyl glycerophospho glycerol acyltransferase n C18 0, EC 2.3.1.40
   ATP + Octadecanoate (n-C18:0) + 2-Acyl-sn-glycero-3-phosphoglycerol (n-C18:0) => H+ + Diphosphate + AMP + Phosphatidylglycerol (dioctadecanoyl, n-C18:0)  (cytosol)
   Genes: Lelliottia_amnigena_S10_bc10__testmultiplegenomes.RAST.CDS.1784 or Lelliottia_amnigena_S10_bc10__testmultiplegenomes.RAST.CDS.1784

213. stearoyl cardiolipin synthase
   2 Phosphatidylglycerol (dioctadecanoyl, n-C18:0) => Glycerol + Cardiolipin (tetraoctadecanoyl, n-C18:0)  (cytosol)
   Genes: unknown gene

214. Phospholipase A1 phosphatidate n C18 0 periplasm, EC 3.1.1.32
   H2O + 1,2-dioctadecanoyl-sn-glycerol 3-phosphate <=> H+ + Octadecanoate (n-C18:0) + 2-octadecanoyl-sn-glycerol 3-phosphate  (cytosol)
   Genes: Lelliottia_amnigena_S10_bc10__testmultiplegenomes.RAST.CDS.2610

215. 2 acyl glycerophospho glycerol acyltransferase n C16 1, EC 2.3.1.40
   ATP + Hexadecenoate (n-C16:1) + 2-Acyl-sn-glycero-3-phosphoglycerol (n-C16:1) => H+ + Diphosphate + AMP + Phosphatidylglycerol (dihexadec-9-enoyl, n-C16:1)  (cytosol)
   Genes: Lelliottia_amnigena_S10_bc10__testmultiplegenomes.RAST.CDS.1784 or Lelliottia_amnigena_S10_bc10__testmultiplegenomes.RAST.CDS.1784

216. fatty acid CoA ligase hexadecenoate peroxisomal
   ATP + CoA + Hexadecenoate (n-C16:1) => Diphosphate + AMP + Hexadecenoyl-CoA (n-C16:1CoA)  (cytosol)
   Genes: Lelliottia_amnigena_S10_bc10__testmultiplegenomes.RAST.CDS.5042 or Lelliottia_amnigena_S10_bc10__testmultiplegenomes.RAST.CDS.501 or Lelliottia_amnigena_S10_bc10__testmultiplegenomes.RAST.CDS.500

217. 2 acyl glycerophospho ethanolamine acyltransferase n C16 0, EC 2.3.1.40
   ATP + Hexadecanoate (n-C16:0) + 2-Acyl-sn-glycero-3-phosphoethanolamine (n-C16:0) => H+ + Diphosphate + AMP + Phosphatidylethanolamine (dihexadecanoyl, n-C16:0)  (cytosol)
   Genes: Lelliottia_amnigena_S10_bc10__testmultiplegenomes.RAST.CDS.1784 or Lelliottia_amnigena_S10_bc10__testmultiplegenomes.RAST.CDS.1784

218. apolipoprotein N acyltransferase phosphatidylethanolamine periplasm
   Phosphatidylethanolamine (dihexadecanoyl, n-C16:0) + alipp <=> H+ + 2-Acyl-sn-glycero-3-phosphoethanolamine (n-C16:0) + lipp  (cytosol)
   Genes: Lelliottia_amnigena_S10_bc10__testmultiplegenomes.RAST.CDS.4207

219. 2 acyl glycerophospho ethanolamine acyltransferase n C14 1, EC 2.3.1.40
   ATP + Tetradecenoate (n-C14:1) + 2-Acyl-sn-glycero-3-phosphoethanolamine (n-C14:1) => H+ + Diphosphate + AMP + Phosphatidylethanolamine (ditetradec-7-enoyl, n-C14:1)  (cytosol)
   Genes: Lelliottia_amnigena_S10_bc10__testmultiplegenomes.RAST.CDS.1784 or Lelliottia_amnigena_S10_bc10__testmultiplegenomes.RAST.CDS.1784

220. fatty acid CoA ligase octadecenoate
   ATP + CoA + Octadecenoate (n-C18:1) => Diphosphate + AMP + Octadecenoyl-CoA (n-C18:1CoA)  (cytosol)
   Genes: Lelliottia_amnigena_S10_bc10__testmultiplegenomes.RAST.CDS.5042 or Lelliottia_amnigena_S10_bc10__testmultiplegenomes.RAST.CDS.501 or Lelliottia_amnigena_S10_bc10__testmultiplegenomes.RAST.CDS.500

221. Phosphatidylglycerol synthase n C16 1, EC 2.7.8.5
   Glycerol 3-phosphate + CDP-1,2-dihexadec-9-enoylglycerol <=> CMP + Phosphatidylglycerophosphate (dihexadec-9-enoyl, n-C16:1)  (cytosol)
   Genes: Lelliottia_amnigena_S10_bc10__testmultiplegenomes.RAST.CDS.669

222. phosphatidylglycerol phosphate phosphatase periplasm n C16 1, EC 3.1.3.27
   H2O + Phosphatidylglycerophosphate (dihexadec-9-enoyl, n-C16:1) => H+ + Phosphate + Phosphatidylglycerol (dihexadec-9-enoyl, n-C16:1)  (cytosol)
   Genes: Lelliottia_amnigena_S10_bc10__testmultiplegenomes.RAST.CDS.278

223. Phosphatidylglycerol synthase n C18 0, EC 2.7.8.5
   Glycerol 3-phosphate + CDP-1,2-dioctadecanoylglycerol <=> CMP + Phosphatidylglycerophosphate (dioctadecanoyl, n-C18:0)  (cytosol)
   Genes: Lelliottia_amnigena_S10_bc10__testmultiplegenomes.RAST.CDS.669

224. phosphatidylglycerol phosphate phosphatase periplasm n C18 0, EC 3.1.3.27
   H2O + Phosphatidylglycerophosphate (dioctadecanoyl, n-C18:0) => H+ + Phosphate + Phosphatidylglycerol (dioctadecanoyl, n-C18:0)  (cytosol)
   Genes: Lelliottia_amnigena_S10_bc10__testmultiplegenomes.RAST.CDS.278

225. glycerol 3 phosphate acyl coa acyltransferase 16 0, EC 2.3.1.15
   H+ + Glycerol 3-phosphate + Palmitoyl-CoA (n-C16:0CoA) => CoA + 1-hexadecanoyl-sn-glycerol 3-phosphate  (cytosol)
   Genes: Lelliottia_amnigena_S10_bc10__testmultiplegenomes.RAST.CDS.3151 or Lelliottia_amnigena_S10_bc10__testmultiplegenomes.RAST.CDS.3150 or Lelliottia_amnigena_S10_bc10__testmultiplegenomes.RAST.CDS.3149

226. myristoyl glycerol 3 phosphate O acyltransferase, EC 2.3.1.15
   Glycerol 3-phosphate + Tetradecanoyl-CoA (n-C14:0CoA) => CoA + 1-tetradecanoyl-sn-glycerol 3-phosphate  (cytosol)
   Genes: Lelliottia_amnigena_S10_bc10__testmultiplegenomes.RAST.CDS.3149 or Lelliottia_amnigena_S10_bc10__testmultiplegenomes.RAST.CDS.3150 or Lelliottia_amnigena_S10_bc10__testmultiplegenomes.RAST.CDS.3151

227. isoheptadecanoyl CDPdiacylglycerol sn glycerol 3 phosphate 3 phosphatidyltransferase, EC 2.7.8.5
   Glycerol 3-phosphate + cdpdihpdecg <=> CMP + pgpi17  (cytosol)
   Genes: Lelliottia_amnigena_S10_bc10__testmultiplegenomes.RAST.CDS.669

228. isoheptadecanoyl Phosphatidylglycerophosphate phosphohydrolase, EC 3.1.3.27
   H2O + pgpi17 => H+ + Phosphate + pgi17  (cytosol)
   Genes: Lelliottia_amnigena_S10_bc10__testmultiplegenomes.RAST.CDS.278

229. anteisoheptadecanoyl CDPdiacylglycerol sn glycerol 3 phosphate 3 phosphatidyltransferase, EC 2.7.8.5
   Glycerol 3-phosphate + cdpdaihpdecg <=> CMP + pgpai17  (cytosol)
   Genes: Lelliottia_amnigena_S10_bc10__testmultiplegenomes.RAST.CDS.669

230. anteisoheptadecanoyl Phosphatidylglycerophosphate phosphohydrolase, EC 3.1.3.27
   H2O + pgpai17 => H+ + Phosphate + pgai17  (cytosol)
   Genes: Lelliottia_amnigena_S10_bc10__testmultiplegenomes.RAST.CDS.278

231. isotetradecanoyl CDPdiacylglycerol sn glycerol 3 phosphate 3 phosphatidyltransferase, EC 2.7.8.5
   Glycerol 3-phosphate + cdpditdecg <=> CMP + pgpi14  (cytosol)
   Genes: Lelliottia_amnigena_S10_bc10__testmultiplegenomes.RAST.CDS.669

232. isotetradecanoyl Phosphatidylglycerophosphate phosphohydrolase, EC 3.1.3.27
   H2O + pgpi14 => H+ + Phosphate + pgi14  (cytosol)
   Genes: Lelliottia_amnigena_S10_bc10__testmultiplegenomes.RAST.CDS.278

233. isopentadecanoyl CDPdiacylglycerol sn glycerol 3 phosphate 3 phosphatidyltransferase, EC 2.7.8.5
   Glycerol 3-phosphate + cdpdipdecg <=> CMP + pgpi15  (cytosol)
   Genes: Lelliottia_amnigena_S10_bc10__testmultiplegenomes.RAST.CDS.669

234. isopentadecanoyl Phosphatidylglycerophosphate phosphohydrolase, EC 3.1.3.27
   H2O + pgpi15 => H+ + Phosphate + pgi15  (cytosol)
   Genes: Lelliottia_amnigena_S10_bc10__testmultiplegenomes.RAST.CDS.278

235. anteisopentadecanoyl CDPdiacylglycerol sn glycerol 3 phosphate 3 phosphatidyltransferase, EC 2.7.8.5
   Glycerol 3-phosphate + cdpdaipdecg <=> CMP + pgpai15  (cytosol)
   Genes: Lelliottia_amnigena_S10_bc10__testmultiplegenomes.RAST.CDS.669

236. anteisopentadecanoyl Phosphatidylglycerophosphate phosphohydrolase, EC 3.1.3.27
   H2O + pgpai15 => H+ + Phosphate + pgai15  (cytosol)
   Genes: Lelliottia_amnigena_S10_bc10__testmultiplegenomes.RAST.CDS.278

237. isohexadecanoyl CDPdiacylglycerol sn glycerol 3 phosphate 3 phosphatidyltransferase, EC 2.7.8.5
   Glycerol 3-phosphate + cdpdihdecg <=> CMP + pgpi16  (cytosol)
   Genes: Lelliottia_amnigena_S10_bc10__testmultiplegenomes.RAST.CDS.669

238. isohexadecanoyl Phosphatidylglycerophosphate phosphohydrolase, EC 3.1.3.27
   H2O + pgpi16 => H+ + Phosphate + pgi16  (cytosol)
   Genes: Lelliottia_amnigena_S10_bc10__testmultiplegenomes.RAST.CDS.278

239. L Serine hydro lyase adding homocysteine, EC 4.2.1.22
   L-Homocysteine + L-Serine <=> H2O + L-Cystathionine  (cytosol)
   Genes: Lelliottia_amnigena_S10_bc10__testmultiplegenomes.RAST.CDS.4951 or Lelliottia_amnigena_S10_bc10__testmultiplegenomes.RAST.CDS.4950

240. Cystathionine L homocysteine lyase deaminating, EC 4.4.1.8
   H2O + L-Cystathionine => Ammonium + Pyruvate + L-Homocysteine  (cytosol)
   Genes: Lelliottia_amnigena_S10_bc10__testmultiplegenomes.RAST.CDS.1981 or Lelliottia_amnigena_S10_bc10__testmultiplegenomes.RAST.CDS.1982

241. Phosphatidylserine syntase n C12 0, EC 2.7.8.8
   L-Serine + CDP-1,2-didodecanoylglycerol => 2 H+ + CMP + Phosphatidylserine (didodecanoyl, n-C12:0)  (cytosol)
   Genes: Lelliottia_amnigena_S10_bc10__testmultiplegenomes.RAST.CDS.1467 or Lelliottia_amnigena_S10_bc10__testmultiplegenomes.RAST.CDS.1466

242. Phosphatidylserine decarboxylase n C12 0, EC 4.1.1.65
   2 H+ + Phosphatidylserine (didodecanoyl, n-C12:0) => CO2 + Phosphatidylethanolamine (didodecanoyl, n-C12:0)  (cytosol)
   Genes: Lelliottia_amnigena_S10_bc10__testmultiplegenomes.RAST.CDS.3275 or Lelliottia_amnigena_S10_bc10__testmultiplegenomes.RAST.CDS.3274

243. Phosphatidylserine syntase n C14 0, EC 2.7.8.8
   L-Serine + CDP-1,2-ditetradecanoylglycerol => 2 H+ + CMP + Phosphatidylserine (ditetradecanoyl, n-C14:0)  (cytosol)
   Genes: Lelliottia_amnigena_S10_bc10__testmultiplegenomes.RAST.CDS.1466 or Lelliottia_amnigena_S10_bc10__testmultiplegenomes.RAST.CDS.1467

244. Phosphatidylserine decarboxylase n C14 0, EC 4.1.1.65
   2 H+ + Phosphatidylserine (ditetradecanoyl, n-C14:0) => CO2 + Phosphatidylethanolamine (ditetradecanoyl, n-C14:0)  (cytosol)
   Genes: Lelliottia_amnigena_S10_bc10__testmultiplegenomes.RAST.CDS.3275 or Lelliottia_amnigena_S10_bc10__testmultiplegenomes.RAST.CDS.3274

245. Phosphatidylserine syntase n C14 1, EC 2.7.8.8
   L-Serine + CDP-1,2-ditetradec-7-enoylglycerol => 2 H+ + CMP + Phosphatidylserine (ditetradec-7-enoyl, n-C14:1)  (cytosol)
   Genes: Lelliottia_amnigena_S10_bc10__testmultiplegenomes.RAST.CDS.1466 or Lelliottia_amnigena_S10_bc10__testmultiplegenomes.RAST.CDS.1467

246. Phosphatidylserine decarboxylase n C14 1, EC 4.1.1.65
   2 H+ + Phosphatidylserine (ditetradec-7-enoyl, n-C14:1) => CO2 + Phosphatidylethanolamine (ditetradec-7-enoyl, n-C14:1)  (cytosol)
   Genes: Lelliottia_amnigena_S10_bc10__testmultiplegenomes.RAST.CDS.3274 or Lelliottia_amnigena_S10_bc10__testmultiplegenomes.RAST.CDS.3275

247. Phosphatidylserine syntase n C16 0, EC 2.7.8.8
   L-Serine + CDP-1,2-dihexadecanoylglycerol => 2 H+ + CMP + Phosphatidylserine (dihexadecanoyl, n-C16:0)  (cytosol)
   Genes: Lelliottia_amnigena_S10_bc10__testmultiplegenomes.RAST.CDS.1467 or Lelliottia_amnigena_S10_bc10__testmultiplegenomes.RAST.CDS.1466

248. Phosphatidylserine decarboxylase n C16 0, EC 4.1.1.65
   2 H+ + Phosphatidylserine (dihexadecanoyl, n-C16:0) => CO2 + Phosphatidylethanolamine (dihexadecanoyl, n-C16:0)  (cytosol)
   Genes: Lelliottia_amnigena_S10_bc10__testmultiplegenomes.RAST.CDS.3275 or Lelliottia_amnigena_S10_bc10__testmultiplegenomes.RAST.CDS.3274

249. Phosphatidylserine syntase n C16 1, EC 2.7.8.8
   L-Serine + CDP-1,2-dihexadec-9-enoylglycerol => 2 H+ + CMP + Phosphatidylserine (dihexadec-9-enoyl, n-C16:1)  (cytosol)
   Genes: Lelliottia_amnigena_S10_bc10__testmultiplegenomes.RAST.CDS.1466 or Lelliottia_amnigena_S10_bc10__testmultiplegenomes.RAST.CDS.1467

250. Phosphatidylserine decarboxylase n C16 1, EC 4.1.1.65
   2 H+ + Phosphatidylserine (dihexadec-9-enoyl, n-C16:1) => CO2 + Phosphatidylethanolamine (dihexadec-9enoyl, n-C16:1)  (cytosol)
   Genes: Lelliottia_amnigena_S10_bc10__testmultiplegenomes.RAST.CDS.3275 or Lelliottia_amnigena_S10_bc10__testmultiplegenomes.RAST.CDS.3274

251. Phosphatidylserine syntase n C18 0, EC 2.7.8.8
   L-Serine + CDP-1,2-dioctadecanoylglycerol => 2 H+ + CMP + Phosphatidylserine (dioctadecanoyl, n-C18:0)  (cytosol)
   Genes: Lelliottia_amnigena_S10_bc10__testmultiplegenomes.RAST.CDS.1467 or Lelliottia_amnigena_S10_bc10__testmultiplegenomes.RAST.CDS.1466

252. Phosphatidylserine decarboxylase n C18 0, EC 4.1.1.65
   2 H+ + Phosphatidylserine (dioctadecanoyl, n-C18:0) => CO2 + Phosphatidylethanolamine (dioctadecanoyl, n-C18:0)  (cytosol)
   Genes: Lelliottia_amnigena_S10_bc10__testmultiplegenomes.RAST.CDS.3275 or Lelliottia_amnigena_S10_bc10__testmultiplegenomes.RAST.CDS.3274

253. isoheptadecanoyl CDPdiacylglycerol serine O phosphatidyltransferase, EC 2.7.8.8
   L-Serine + cdpdihpdecg => 2 H+ + CMP + psi17  (cytosol)
   Genes: Lelliottia_amnigena_S10_bc10__testmultiplegenomes.RAST.CDS.1466 or Lelliottia_amnigena_S10_bc10__testmultiplegenomes.RAST.CDS.1467

254. isoheptadecanoyl phosphatidylserine decarboxylase, EC 4.1.1.65
   2 H+ + psi17 => CO2 + pei17  (cytosol)
   Genes: Lelliottia_amnigena_S10_bc10__testmultiplegenomes.RAST.CDS.3275 or Lelliottia_amnigena_S10_bc10__testmultiplegenomes.RAST.CDS.3274

255. anteisoheptadecanoyl CDPdiacylglycerol serine O phosphatidyltransferase, EC 2.7.8.8
   L-Serine + cdpdaihpdecg => 2 H+ + CMP + psai17  (cytosol)
   Genes: Lelliottia_amnigena_S10_bc10__testmultiplegenomes.RAST.CDS.1467 or Lelliottia_amnigena_S10_bc10__testmultiplegenomes.RAST.CDS.1466

256. anteisoheptadecanoyl phosphatidylserine decarboxylase, EC 4.1.1.65
   2 H+ + psai17 => CO2 + peai17  (cytosol)
   Genes: Lelliottia_amnigena_S10_bc10__testmultiplegenomes.RAST.CDS.3275 or Lelliottia_amnigena_S10_bc10__testmultiplegenomes.RAST.CDS.3274

257. isotetradecanoyl CDPdiacylglycerol serine O phosphatidyltransferase, EC 2.7.8.8
   L-Serine + cdpditdecg => 2 H+ + CMP + psi14  (cytosol)
   Genes: Lelliottia_amnigena_S10_bc10__testmultiplegenomes.RAST.CDS.1467 or Lelliottia_amnigena_S10_bc10__testmultiplegenomes.RAST.CDS.1466

258. isotetradecanoyl phosphatidylserine decarboxylase, EC 4.1.1.65
   2 H+ + psi14 => CO2 + pei14  (cytosol)
   Genes: Lelliottia_amnigena_S10_bc10__testmultiplegenomes.RAST.CDS.3274 or Lelliottia_amnigena_S10_bc10__testmultiplegenomes.RAST.CDS.3275

259. isopentadecanoyl CDPdiacylglycerol serine O phosphatidyltransferase, EC 2.7.8.8
   L-Serine + cdpdipdecg => 2 H+ + CMP + psi15  (cytosol)
   Genes: Lelliottia_amnigena_S10_bc10__testmultiplegenomes.RAST.CDS.1467 or Lelliottia_amnigena_S10_bc10__testmultiplegenomes.RAST.CDS.1466

260. isopentadecanoyl phosphatidylserine decarboxylase, EC 4.1.1.65
   2 H+ + psi15 => CO2 + pei15  (cytosol)
   Genes: Lelliottia_amnigena_S10_bc10__testmultiplegenomes.RAST.CDS.3274 or Lelliottia_amnigena_S10_bc10__testmultiplegenomes.RAST.CDS.3275

261. anteisopentadecanoyl CDPdiacylglycerol serine O phosphatidyltransferase, EC 2.7.8.8
   L-Serine + cdpdaipdecg => 2 H+ + CMP + psai15  (cytosol)
   Genes: Lelliottia_amnigena_S10_bc10__testmultiplegenomes.RAST.CDS.1467 or Lelliottia_amnigena_S10_bc10__testmultiplegenomes.RAST.CDS.1466

262. anteisopentadecanoyl phosphatidylserine decarboxylase, EC 4.1.1.65
   2 H+ + psai15 => CO2 + peai15  (cytosol)
   Genes: Lelliottia_amnigena_S10_bc10__testmultiplegenomes.RAST.CDS.3275 or Lelliottia_amnigena_S10_bc10__testmultiplegenomes.RAST.CDS.3274

263. isohexadecanoyl CDPdiacylglycerol serine O phosphatidyltransferase, EC 2.7.8.8
   L-Serine + cdpdihdecg => 2 H+ + CMP + psi16  (cytosol)
   Genes: Lelliottia_amnigena_S10_bc10__testmultiplegenomes.RAST.CDS.1466 or Lelliottia_amnigena_S10_bc10__testmultiplegenomes.RAST.CDS.1467

264. isohexadecanoyl phosphatidylserine decarboxylase, EC 4.1.1.65
   2 H+ + psi16 => CO2 + pei16  (cytosol)
   Genes: Lelliottia_amnigena_S10_bc10__testmultiplegenomes.RAST.CDS.3274 or Lelliottia_amnigena_S10_bc10__testmultiplegenomes.RAST.CDS.3275

265. CDP diacylglycerol synthetase n C14 0, EC 2.7.7.41
   CTP + 1,2-ditetradecanoyl-sn-glycerol 3-phosphate => H+ + Diphosphate + CDP-1,2-ditetradecanoylglycerol  (cytosol)
   Genes: Lelliottia_amnigena_S10_bc10__testmultiplegenomes.RAST.CDS.3716

266. CDP Diacylglycerol pyrophostatase n C14 0, EC 3.6.1.26
   H2O + CDP-1,2-ditetradecanoylglycerol => H+ + CMP + 1,2-ditetradecanoyl-sn-glycerol 3-phosphate  (cytosol)
   Genes: Lelliottia_amnigena_S10_bc10__testmultiplegenomes.RAST.CDS.2715

267. myristoyl CoA hydrolase, EC 3.1.2.2
   H2O + Tetradecanoyl-CoA (n-C14:0CoA) => H+ + CoA + Tetradecanoate (n-C14:0)  (cytosol)
   Genes: Lelliottia_amnigena_S10_bc10__testmultiplegenomes.RAST.CDS.3917 or Lelliottia_amnigena_S10_bc10__testmultiplegenomes.RAST.CDS.3918

268. RXN0 6973c, EC 1.14.14.5
   O2 + Reduced FMN + Taurine => H2O + H+ + FMN + Sulfite + Aminoacetaldehyde  (cytosol)
   Genes: Lelliottia_amnigena_S10_bc10__testmultiplegenomes.RAST.CDS.4528

269. protein dithiol NADP plus oxidoreductase, EC 1.8.1.8
   NADP+ + prodthl <=> H+ + NADPH + prodslfd  (cytosol)
   Genes: Lelliottia_amnigena_S10_bc10__testmultiplegenomes.RAST.CDS.3245 or Lelliottia_amnigena_S10_bc10__testmultiplegenomes.RAST.CDS.3244

270. GTP GTP guanylyltransferase, EC 2.7.7.65
   2 GTP => 2 H+ + 2 Diphosphate + cdiGMP  (cytosol)
   Genes: Lelliottia_amnigena_S10_bc10__testmultiplegenomes.RAST.CDS.4785

271. cyclic bis3 5diguanylate 3 guanylylhydrolase, EC 3.1.4.52
   H2O + cdiGMP <=> H+ + 5'-Phosphoguanylyl(3'->5')guanosine  (cytosol)
   Genes: Lelliottia_amnigena_S10_bc10__testmultiplegenomes.RAST.CDS.2538 or (Lelliottia_amnigena_S10_bc10__testmultiplegenomes.RAST.CDS.511 or Lelliottia_amnigena_S10_bc10__testmultiplegenomes.RAST.CDS.510) or Lelliottia_amnigena_S10_bc10__testmultiplegenomes.RAST.CDS.2548 or (Lelliottia_amnigena_S10_bc10__testmultiplegenomes.RAST.CDS.1259 or Lelliottia_amnigena_S10_bc10__testmultiplegenomes.RAST.CDS.1258 or Lelliottia_amnigena_S10_bc10__testmultiplegenomes.RAST.CDS.1256 or Lelliottia_amnigena_S10_bc10__testmultiplegenomes.RAST.CDS.1257) or (Lelliottia_amnigena_S10_bc10__testmultiplegenomes.RAST.CDS.266 or Lelliottia_amnigena_S10_bc10__testmultiplegenomes.RAST.CDS.265 or Lelliottia_amnigena_S10_bc10__testmultiplegenomes.RAST.CDS.267 or Lelliottia_amnigena_S10_bc10__testmultiplegenomes.RAST.CDS.264) or (Lelliottia_amnigena_S10_bc10__testmultiplegenomes.RAST.CDS.3176 or Lelliottia_amnigena_S10_bc10__testmultiplegenomes.RAST.CDS.3175)

272. 3 hydroxyacyl acyl carrier protein dehydratase n C12 1, EC 4.2.1.61
   (R)-3-hydroxy-cis-dodec-5-enoyl-[acyl-carrier protein] <=> H2O + Trans-3-cis-5-dodecenoyl-[acyl-carrier protein]  (cytosol)
   Genes: Lelliottia_amnigena_S10_bc10__testmultiplegenomes.RAST.CDS.4545 or Lelliottia_amnigena_S10_bc10__testmultiplegenomes.RAST.CDS.3721

273. 3 hydroxyacyl acyl carrier protein dehydratase n C14 1, EC 4.2.1.61
   (R)-3-hydroxy-cis-myristol-7-eoyl-[acyl-carrier protein] <=> H2O + Trans-3-cis-7-myristoleoyl-[acyl-carrier protein]  (cytosol)
   Genes: Lelliottia_amnigena_S10_bc10__testmultiplegenomes.RAST.CDS.3721 or Lelliottia_amnigena_S10_bc10__testmultiplegenomes.RAST.CDS.4545

274. 3 hydroxyacyl acyl carrier protein dehydratase n C16 1, EC 4.2.1.61
   (R)-3-hydroxy-cis-palm-9-eoyl-[acyl-carrier protein] <=> H2O + Trans-3-cis-9-palmitoleoyl-[acyl-carrier protein]  (cytosol)
   Genes: Lelliottia_amnigena_S10_bc10__testmultiplegenomes.RAST.CDS.4545

275. 3 hydroxyacyl acyl carrier protein dehydratase n C18 1, EC 4.2.1.61
   (R)-3-hydroxy-cis-vacc-11-enoyl-[acyl-carrier protein] <=> H2O + Trans-3-cis-11-vacceoyl-[acyl-carrier protein]  (cytosol)
   Genes: Lelliottia_amnigena_S10_bc10__testmultiplegenomes.RAST.CDS.4545

276. 3 hydroxyacyl acyl carrier protein dehydratase n C4 0, EC 4.2.1.58
   (3R)-3-Hydroxyacyl-[acyl-carrier protein] <=> H2O + But-2-enoyl-[acyl-carrier protein]  (cytosol)
   Genes: Lelliottia_amnigena_S10_bc10__testmultiplegenomes.RAST.CDS.4545

277. UDP N acetyl D mannosaminuronic acid transferase
   UDP-N-acetyl-D-mannosaminouronate + Undecaprenyl diphospho N-acetyl-glucosamine <=> UDP + Undecaprenyl-diphospho-N-acetylglucosamine-N-acetylmannosaminuronate  (cytosol)
   Genes: Lelliottia_amnigena_S10_bc10__testmultiplegenomes.RAST.CDS.2631

278. N Acetyl D glucosamineanhydrousN Acetylmuramyl tripeptide amidase periplasm
   H2O + N-Acetyl-D-glucosamine(anhydrous)N-Acetylmuramyl-tripeptide <=> L-alanine-D-glutamate-meso-2,6-diaminoheptanedioate + N-Acetyl-D-glucosamine(anhydrous)N-Acetylmuramic acid  (cytosol)
   Genes: (Lelliottia_amnigena_S10_bc10__testmultiplegenomes.RAST.CDS.3643 or Lelliottia_amnigena_S10_bc10__testmultiplegenomes.RAST.CDS.4433 or Lelliottia_amnigena_S10_bc10__testmultiplegenomes.RAST.CDS.4432) or (Lelliottia_amnigena_S10_bc10__testmultiplegenomes.RAST.CDS.4432 or Lelliottia_amnigena_S10_bc10__testmultiplegenomes.RAST.CDS.3282 or Lelliottia_amnigena_S10_bc10__testmultiplegenomes.RAST.CDS.4433 or Lelliottia_amnigena_S10_bc10__testmultiplegenomes.RAST.CDS.1295 or Lelliottia_amnigena_S10_bc10__testmultiplegenomes.RAST.CDS.1759 or Lelliottia_amnigena_S10_bc10__testmultiplegenomes.RAST.CDS.1294)

279. anhydrous N Acetylmuramyl tripeptide amidase
   H2O + 1,6-anhydrous-N-Acetylmuramyl-tripeptide <=> L-alanine-D-glutamate-meso-2,6-diaminoheptanedioate + 1,6-anhydrous-N-Acetylmuramate  (cytosol)
   Genes: (Lelliottia_amnigena_S10_bc10__testmultiplegenomes.RAST.CDS.3643 or Lelliottia_amnigena_S10_bc10__testmultiplegenomes.RAST.CDS.4432 or Lelliottia_amnigena_S10_bc10__testmultiplegenomes.RAST.CDS.4433) or (Lelliottia_amnigena_S10_bc10__testmultiplegenomes.RAST.CDS.1294 or Lelliottia_amnigena_S10_bc10__testmultiplegenomes.RAST.CDS.1759 or Lelliottia_amnigena_S10_bc10__testmultiplegenomes.RAST.CDS.1295 or Lelliottia_amnigena_S10_bc10__testmultiplegenomes.RAST.CDS.4432 or Lelliottia_amnigena_S10_bc10__testmultiplegenomes.RAST.CDS.4433 or Lelliottia_amnigena_S10_bc10__testmultiplegenomes.RAST.CDS.3282)

280. anhydrous N Acetylmuramyl tetrapeptide amidase
   H2O + 1,6-anhydrous-N-Acetylmuramyl-tetrapeptide <=> 1,6-anhydrous-N-Acetylmuramate + L-alanine-D-glutamate-meso-2,6-diaminoheptanedioate-D-alanine  (cytosol)
   Genes: (Lelliottia_amnigena_S10_bc10__testmultiplegenomes.RAST.CDS.3643 or Lelliottia_amnigena_S10_bc10__testmultiplegenomes.RAST.CDS.4433 or Lelliottia_amnigena_S10_bc10__testmultiplegenomes.RAST.CDS.4432) or (Lelliottia_amnigena_S10_bc10__testmultiplegenomes.RAST.CDS.4432 or Lelliottia_amnigena_S10_bc10__testmultiplegenomes.RAST.CDS.3282 or Lelliottia_amnigena_S10_bc10__testmultiplegenomes.RAST.CDS.4433 or Lelliottia_amnigena_S10_bc10__testmultiplegenomes.RAST.CDS.1294 or Lelliottia_amnigena_S10_bc10__testmultiplegenomes.RAST.CDS.1759 or Lelliottia_amnigena_S10_bc10__testmultiplegenomes.RAST.CDS.1295)

281. UDP N acetylmuramate L alanyl gamma D glutamyl meso diaminopimelate D alanine ligase
   ATP + UDP-N-acetylmuramate + L-alanine-D-glutamate-meso-2,6-diaminoheptanedioate-D-alanine => H+ + ADP + Phosphate + UDP-N-acetylmuramoyl-L-alanyl-D-gamma-glutamyl-meso-2,6-diaminopimelate-D-alanine  (cytosol)
   Genes: Lelliottia_amnigena_S10_bc10__testmultiplegenomes.RAST.CDS.3360 or Lelliottia_amnigena_S10_bc10__testmultiplegenomes.RAST.CDS.3362 or Lelliottia_amnigena_S10_bc10__testmultiplegenomes.RAST.CDS.3361

282. UDP N acetylmuramoyl L alanyl D gamma glutamyl meso 2 6 diaminopimelate D alanine L D carboxypeptidase
   H2O + UDP-N-acetylmuramoyl-L-alanyl-D-gamma-glutamyl-meso-2,6-diaminopimelate-D-alanine <=> D-Alanine + UDP-N-acetylmuramoyl-L-alanyl-D-gamma-glutamyl-meso-2,6-diaminopimelate  (cytosol)
   Genes: Lelliottia_amnigena_S10_bc10__testmultiplegenomes.RAST.CDS.476

283. murein D D carboxypeptidase murein5px4p periplasm, EC 3.4.16.4
   H2O + Two disacharide linked murein units, pentapeptide crosslinked tetrapeptide (A2pm->D-ala) (middle of chain) <=> D-Alanine + Two disacharide linked murein units, tetrapeptide corsslinked tetrapeptide (A2pm->D-ala) (middle of chain)  (cytosol)
   Genes: Lelliottia_amnigena_S10_bc10__testmultiplegenomes.RAST.CDS.875 or Lelliottia_amnigena_S10_bc10__testmultiplegenomes.RAST.CDS.4393 or Lelliottia_amnigena_S10_bc10__testmultiplegenomes.RAST.CDS.4185 or Lelliottia_amnigena_S10_bc10__testmultiplegenomes.RAST.CDS.2178 or Lelliottia_amnigena_S10_bc10__testmultiplegenomes.RAST.CDS.4392 or Lelliottia_amnigena_S10_bc10__testmultiplegenomes.RAST.CDS.874

284. murein D D carboxypeptidase murein5p4p periplasm, EC 3.4.16.4
   H2O + Two linked disacharide pentapeptide and tetrapeptide murein units (uncrosslinked, middle of chain) <=> D-Alanine + Two linked disacharide tetrapeptide murein units (uncrosslinked, middle of chain)  (cytosol)
   Genes: Lelliottia_amnigena_S10_bc10__testmultiplegenomes.RAST.CDS.2178 or Lelliottia_amnigena_S10_bc10__testmultiplegenomes.RAST.CDS.4185 or Lelliottia_amnigena_S10_bc10__testmultiplegenomes.RAST.CDS.4393 or Lelliottia_amnigena_S10_bc10__testmultiplegenomes.RAST.CDS.875 or Lelliottia_amnigena_S10_bc10__testmultiplegenomes.RAST.CDS.874 or Lelliottia_amnigena_S10_bc10__testmultiplegenomes.RAST.CDS.4392

285. 1 6 anhydrous N Acetylmuramate kinase
   ATP + H2O + 1,6-anhydrous-N-Acetylmuramate => ADP + N-acetylmuramate 6-phosphate  (cytosol)
   Genes: Lelliottia_amnigena_S10_bc10__testmultiplegenomes.RAST.CDS.4997

286. 4 amino 2 methyl 5 phosphomethylpyrimidine synthetase
   H2O + NAD+ + 5-amino-1-(5-phospho-D-ribosyl)imidazole <=> 4 H+ + NADH + 2 Formate + 4-Amino-2-methyl-5-phosphomethylpyrimidine  (cytosol)
   Genes: Lelliottia_amnigena_S10_bc10__testmultiplegenomes.RAST.CDS.3109

287. P1 P5 bis5 adenosylpentaphosphate nucleotidohydrolase ATP forming, EC 3.6.1.61
   H2O + P1,P5-Bis(5'-adenosyl) pentaphosphate <=> ATP + ADP  (cytosol)
   Genes: Lelliottia_amnigena_S10_bc10__testmultiplegenomes.RAST.CDS.3584

288. arsenate reductase
   H+ + 2 Reduced glutathione + Arsenate <=> H2O + Oxidized glutathione + Arsenite  (cytosol)
   Genes: Lelliottia_amnigena_S10_bc10__testmultiplegenomes.RAST.CDS.4683

289. L allo threonine dehydrogenase
   NADP+ + L-Allo-threonine <=> H+ + NADPH + L-2-Amino-3-oxobutanoate  (cytosol)
   Genes: Lelliottia_amnigena_S10_bc10__testmultiplegenomes.RAST.CDS.5291

290. Biotin sulfoxide reductase
   H+ + NADH + D-biotin d-sulfoxide => H2O + NAD+ + Biotin  (cytosol)
   Genes: Lelliottia_amnigena_S10_bc10__testmultiplegenomes.RAST.CDS.3066 or Lelliottia_amnigena_S10_bc10__testmultiplegenomes.RAST.CDS.3066 or Lelliottia_amnigena_S10_bc10__testmultiplegenomes.RAST.CDS.3066